A KEGG organism pathway
Organism: Plutella xylostella (diamondback moth) (Eukaryotes > Animals > Insects > Lepidoptera)
Projected from a reference pathway through KEGG orthologs, so not all of it need apply to this organism.

Genes:
* Ogg1 (105384249): N-glycosylase/DNA lyase [K03660; EC 3.2.2.-, 4.2.99.18]
* Smug (105398448): single-strand selective monofunctional uracil DNA glycosylase [K10800; EC 3.2.2.-]
* LOC105381116 (105381116): methyl-CpG-binding domain protein 4-like [K10801; EC 3.2.2.-]
* LOC105387586 (105387586): DNA-(apurinic or apyrimidinic site) endonuclease [K10771; EC 3.1.11.2]
* PNKP (105381652): uncharacterized protein F21D5.5 [K08073; EC 3.1.3.32, 2.7.1.78]
* gkt (105392618): probable tyrosyl-DNA phosphodiesterase [K10862; EC 3.1.4.-]
* LOC105396035 (105396035): DNA polymerase beta [K02330; EC 2.7.7.7, 4.2.99.-]
* 105390684: high mobility group protein DSP1 isoform X1 [K10802]
* 105391346: poly [ADP-ribose] polymerase [K24070; EC 2.4.2.30]
* 125488489: poly [ADP-ribose] polymerase-like isoform X1 [K10798; EC 2.4.2.-]
* Aptx (105386421): aprataxin [K10863; EC 3.6.1.70, 3.6.1.71, 3.6.1.72]
* XRCC1 (105386329): DNA repair protein XRCC1 [K10803]
* tam (105392340): DNA polymerase subunit gamma-1, mitochondrial [K02332; EC 2.7.7.7]
* DNApol-gamma35 (105380413): DNA polymerase subunit gamma-2, mitochondrial [K02333]
* DNAlig3 (105389980): DNA ligase 3 [K10776; EC 6.5.1.1]
* PolD1 (105385388): DNA polymerase delta catalytic subunit [K02327; EC 2.7.7.7]
* PolD2 (105395912): DNA polymerase delta subunit 2 [K02328]
* LOC105389275 (105389275): DNA polymerase delta subunit 3 [K03504]
* DNApol-epsilon58 (105382062): DNA polymerase epsilon subunit 2 [K02325; EC 2.7.7.7]
* Chrac-14 (105390773): DNA polymerase epsilon subunit 3 [K02326; EC 2.7.7.7]
* PolE4 (105382516): DNA polymerase epsilon subunit 4 [K03506; EC 2.7.7.7]
* Pcna (105382745): proliferating cell nuclear antigen [K04802]
* Gnf1 (105385143): replication factor C subunit 1 isoform X1 [K10754]
* LOC105392702 (105392702): replication factor C subunit 4 [K10755]
* RfC4 (105395505): replication factor C subunit 2 [K10755]
* RfC38 (105392896): replication factor C subunit 3 [K10756]
* RfC3 (105387488): replication factor C subunit 5 [K10756]
* Fen1 (105380709): flap endonuclease 1 [K04799; EC 3.1.-.-]
* DNAlig1 (105382396): DNA ligase 1 [K10747; EC 6.5.1.1, 6.5.1.6, 6.5.1.7]

Name of this pathway: Base excision repair - Plutella xylostella (diamondback moth)
KEGG pathway pxy03410
Class: Genetic Information Processing > Replication and repair
